MapMan bin: Cell cycle organisation > DNA replication > telomere replication
Species: Brassica rapa
Database: MapMan bin assignment (PLAZA 5.0)
Identifier: 13.2.5
Parent bin: Cell cycle organisation > DNA replication
Child terms with annotated genes: Cell cycle organisation > DNA replication > telomere replication > telomerase ribonucleoprotein complex (4); Cell cycle organisation > DNA replication > telomere replication > telomere integrity maintenance complex (3); Cell cycle organisation > DNA replication > telomere replication > telomeric dsDNA-binding protein (18)

Cell cycle organisation > DNA replication > telomere replication > telomerase ribonucleoprotein complex (4):
- BraA10t44297Z
- BraA10t45047Z
- BraA01t00432Z
- BraA09t37672Z

Cell cycle organisation > DNA replication > telomere replication > telomere integrity maintenance complex (3):
BraA01t02872Z, BraA08t35483Z, BraA09t38510Z

Cell cycle organisation > DNA replication > telomere replication > telomeric dsDNA-binding protein (18):
- BraA01t04128Z
- BraA03t11283Z
- BraA05t22490Z
- BraA05t22997Z
- BraA06t24388Z
- BraA06t24491Z
- BraA06t26839Z
- BraA07t30651Z
- BraA07t31435Z
- BraA08t32163Z
- BraA08t35466Z
- BraA09t36075Z
- BraA09t42009Z
- BraA10t42867Z
- BraA10t43633Z
- BraA10t43746Z
- BraA10t44518Z
- BraA10t45353Z
